A KEGG organism pathway
Organism: Dolichospermum heterosporum (Prokaryotes > Bacteria > Cyanobacteriota > Dolichospermum)
The steps and any description are KEGG's general ones. This genome's genes are matched to them by orthology.
Only part of this genome's gene assignments is listed here.

## Reaction sequence 1 (genes listed for only part of it)
Step 1: alpha-D-Glucose => alpha-D-Glucose 6-phosphate. ATP + alpha-D-Glucose <=> ADP + alpha-D-Glucose 6-phosphate (R01786, EC 2.7.1.2). Catalysed by glucokinase: NG743_26415.
Step 2: alpha-D-Glucose 6-phosphate <=> D-Fructose 6-phosphate. Reaction R13199.
Step 3: D-Fructose 6-phosphate => D-Fructose 1,6-bisphosphate. ATP + D-Fructose 6-phosphate <=> ADP + D-Fructose 1,6-bisphosphate (R00756, EC 2.7.1.11). Catalysed by ATP-dependent phosphofructokinase / diphosphate-dependent phosphofructokinase: NG743_15565.
Step 4: D-Fructose 1,6-bisphosphate <=> Glycerone phosphate + D-Glyceraldehyde 3-phosphate (R01068, EC 4.1.2.13). Catalysed by fructose-bisphosphate aldolase, class II: fba (NG743_12890).
Step 5: Glycerone phosphate <=> D-Glyceraldehyde 3-phosphate. D-Glyceraldehyde 3-phosphate <=> Glycerone phosphate (R01015, EC 5.3.1.1). Catalysed by triosephosphate isomerase (TIM): tpiA (NG743_25920).
Step 6: D-Glyceraldehyde 3-phosphate <=> 3-Phospho-D-glyceroyl phosphate. D-Glyceraldehyde 3-phosphate + Orthophosphate + NAD+ <=> 3-Phospho-D-glyceroyl phosphate + NADH + H+ (R01061, EC 1.2.1.12). Catalysed by glyceraldehyde 3-phosphate dehydrogenase (phosphorylating): gap (NG743_08665).
Step 7: 3-Phospho-D-glyceroyl phosphate <=> 3-Phospho-D-glycerate. Reaction R01512.
Step 8: 3-Phospho-D-glycerate <=> 2-Phospho-D-glycerate. 2-Phospho-D-glycerate <=> 3-Phospho-D-glycerate (R01518, EC 5.4.2.12). Catalysed by 2,3-bisphosphoglycerate-independent phosphoglycerate mutase: gpmI (NG743_14840).
Step 9: 2-Phospho-D-glycerate <=> Phosphoenolpyruvate. 2-Phospho-D-glycerate <=> Phosphoenolpyruvate + H2O (R00658, EC 4.2.1.11). Catalysed by enolase 1/2/3: eno (NG743_02015).
Step 10: Phosphoenolpyruvate => Pyruvate. ATP + Pyruvate <=> ADP + Phosphoenolpyruvate (R00200, EC 2.7.1.40). Catalysed by pyruvate kinase: NG743_07935, pyk (NG743_08660), pyk (NG743_16500).

## Reaction sequence 2
Step 1: Pyruvate + Thiamin diphosphate => 2-(alpha-Hydroxyethyl)thiamine diphosphate. Pyruvate + Thiamin diphosphate <=> 2-(alpha-Hydroxyethyl)thiamine diphosphate + CO2 (R00014, EC 1.2.4.1). Catalysed by pyruvate dehydrogenase E1 component subunit alpha: pdhA (NG743_04630); pyruvate dehydrogenase E1 component subunit beta: NG743_06185.
Step 2: 2-(alpha-Hydroxyethyl)thiamine diphosphate + Enzyme N6-(lipoyl)lysine <=> [Dihydrolipoyllysine-residue acetyltransferase] S-acetyldihydrolipoyllysine + Thiamin diphosphate (R03270, EC 1.2.4.1). Catalysed by pyruvate dehydrogenase E1 component subunit alpha: pdhA; pyruvate dehydrogenase E1 component subunit beta: NG743_06185.
Step 3: [Dihydrolipoyllysine-residue acetyltransferase] S-acetyldihydrolipoyllysine <=> Acetyl-CoA + Enzyme N6-(dihydrolipoyl)lysine. Acetyl-CoA + Enzyme N6-(dihydrolipoyl)lysine <=> CoA + [Dihydrolipoyllysine-residue acetyltransferase] S-acetyldihydrolipoyllysine (R02569, EC 2.3.1.12). Catalysed by pyruvate dehydrogenase E2 component (dihydrolipoyllysine-residue acetyltransferase): NG743_16215.
Alternative to steps 1-3: Pyruvate => Acetyl-CoA. Pyruvate + CoA + NAD+ <=> Acetyl-CoA + CO2 + NADH + H+ (R00209, EC 1.2.1.104). Catalysed by pyruvate dehydrogenase E1 component subunit alpha: pdhA; pyruvate dehydrogenase E1 component subunit beta: NG743_06185; dihydrolipoyl dehydrogenase: lpdA (NG743_00810); pyruvate dehydrogenase E2 component (dihydrolipoyllysine-residue acetyltransferase): NG743_16215. Alternatively: 2 Reduced ferredoxin + Acetyl-CoA + CO2 + 2 H+ <=> 2 Oxidized ferredoxin + Pyruvate + CoA (R01196, EC 1.2.7.1). Catalysed by pyruvate-ferredoxin/flavodoxin oxidoreductase: nifJ (NG743_01200), nifJ (NG743_15555). Alternatively: Pyruvate + CoA + Oxidized flavodoxin <=> Acetyl-CoA + CO2 + Reduced flavodoxin (R10866, EC 1.2.8.1). Catalysed by pyruvate-ferredoxin/flavodoxin oxidoreductase: nifJ.
Step 4: Enzyme N6-(dihydrolipoyl)lysine <=> Enzyme N6-(lipoyl)lysine. Enzyme N6-(dihydrolipoyl)lysine + NAD+ <=> Enzyme N6-(lipoyl)lysine + NADH + H+ (R07618, EC 1.8.1.4). Catalysed by dihydrolipoyl dehydrogenase: lpdA.

## Further reactions
D-Fructose 1,6-bisphosphate => D-Fructose 6-phosphate. D-Fructose 1,6-bisphosphate + H2O <=> D-Fructose 6-phosphate + Orthophosphate (R00762, EC 3.1.3.11). Catalysed by fructose-1,6-bisphosphatase I: fbp (NG743_21485); fructose-1,6-bisphosphatase II / sedoheptulose-1,7-bisphosphatase: glpX (NG743_08070).
beta-D-Glucose => beta-D-Glucose 6-phosphate. ATP + beta-D-Glucose <=> ADP + beta-D-Glucose 6-phosphate (R01600, EC 2.7.1.2). Catalysed by glucokinase: NG743_26415.
D-Fructose 6-phosphate <=> D-Fructose 1,6-bisphosphate. Diphosphate + D-Fructose 6-phosphate <=> Orthophosphate + D-Fructose 1,6-bisphosphate (R00764, EC 2.7.1.90). Catalysed by ATP-dependent phosphofructokinase / diphosphate-dependent phosphofructokinase: NG743_15565.
Pyruvate <=> Phosphoenolpyruvate. ATP + Pyruvate + H2O <=> AMP + Phosphoenolpyruvate + Orthophosphate (R00199, EC 2.7.9.2). Catalysed by pyruvate, water dikinase: ppsA (NG743_07940), NG743_14985, NG743_22135.
Acetate => Acetyl-CoA. ATP + Acetate + CoA <=> AMP + Diphosphate + Acetyl-CoA (R00235, EC 6.2.1.1). Catalysed by acetyl-CoA synthetase: acs (NG743_09600).
Acetaldehyde <=> Acetate. Acetaldehyde + NAD+ + H2O <=> Acetate + NADH + H+ (R00710, EC 1.2.1.3). Catalysed by aldehyde dehydrogenase (NAD+): NG743_03495.
Ethanol <=> Acetaldehyde. Ethanol + NAD+ <=> Acetaldehyde + NADH + H+ (R00754, EC 1.1.1.1). Catalysed by S-(hydroxymethyl)glutathione dehydrogenase / alcohol dehydrogenase: NG743_15870.

The pathway described above: Glycolysis / Gluconeogenesis - Dolichospermum heterosporum
KEGG pathway dht00010
Class: Metabolism > Carbohydrate metabolism

Glycolysis is the process of converting glucose into pyruvate and generating small amounts of ATP (energy) and NADH (reducing power). It is a central pathway that produces important precursor metabolites: six-carbon compounds of glucose-6P and fructose-6P and three-carbon compounds of glycerone-P, glyceraldehyde-3P, glycerate-3P, phosphoenolpyruvate, and pyruvate. Acetyl-CoA, another important precursor metabolite, is produced by oxidative decarboxylation of pyruvate. When the enzyme genes of this pathway are examined in completely sequenced genomes, the reaction steps of three-carbon compounds from glycerone-P to pyruvate form a conserved core module, which is found in almost all organisms and which sometimes contains operon structures in bacterial genomes. Gluconeogenesis is a synthesis pathway of glucose from noncarbohydrate precursors. It is essentially a reversal of glycolysis with minor variations of alternative paths.

## Modules complete in this genome
Glycolysis, core module involving three-carbon compounds (M00002)
Glycolysis (Embden-Meyerhof pathway), glucose => pyruvate (M00001)
Pyruvate oxidation, pyruvate => acetyl-CoA (M00307)
